Organism: Aquilegia oxysepala
Source: MapMan bin assignment (PLAZA 5.0)

Genes assigned to this bin (91):
Aqoxy5G02149, Aqoxy3G00858, Aqoxy2G04102, Aqoxy1G04254, Aqoxy4G01994, Aqoxy6G01914, Aqoxy4G01738, Aqoxy7G02428, Aqoxy3G01512, Aqoxy3G01403, Aqoxy2G04096, Aqoxy4G00717, Aqoxy7G02664, Aqoxy7G02166, Aqoxy1G03148, Aqoxy1G02921, Aqoxy2G01273, Aqoxy3G02402, Aqoxy2G01617, Aqoxy7G01533, Aqoxy2G03355, Aqoxy4G01798, Aqoxy3G01404, Aqoxy7G01996, Aqoxy2G01326,
Aqoxy1G03855, Aqoxy3G00990, Aqoxy7G02429, Aqoxy6G02075, Aqoxy2G01181, Aqoxy5G02960, Aqoxy6G02318, Aqoxy4G01344, Aqoxy4G01663, Aqoxy5G01360, Aqoxy4G00834, Aqoxy2G02329, Aqoxy1G04241, Aqoxy6G02399, Aqoxy3G01865, Aqoxy3G03573, Aqoxy7G03044, Aqoxy2G04137, Aqoxy2G02551, Aqoxy4G02941, Aqoxy2G04123, Aqoxy4G00841, Aqoxy6G02203, Aqoxy6G02606, Aqoxy1G03764,
Aqoxy7G02431, Aqoxy3G01900, Aqoxy6G01400, Aqoxy1G03120, Aqoxy6G00229, Aqoxy1G02677, Aqoxy7G02356, Aqoxy5G02070, Aqoxy2G04138, Aqoxy6G02202, Aqoxy5G02069, Aqoxy7G01999, Aqoxy2G04142, Aqoxy1G03275, Aqoxy3G01610, Aqoxy4G01150, Aqoxy3G00095, Aqoxy5G03733, Aqoxy7G01432, Aqoxy3G01706, Aqoxy2G02199, Aqoxy5G00013, Aqoxy1G03765, Aqoxy7G01685, Aqoxy7G01554,
Aqoxy2G01165, Aqoxy7G01435, Aqoxy2G02826, Aqoxy6G00213, Aqoxy4G02009, Aqoxy2G01825, Aqoxy5G02642, Aqoxy3G02965, Aqoxy3G00918, Aqoxy7G02547, Aqoxy7G01762, Aqoxy4G01093, Aqoxy5G03846, Aqoxy1G03027, Aqoxy6G03033, Aqoxy5G01684

MapMan bin: RNA biosynthesis > transcriptional regulation > transcription factor (FRS/FRF)
Identifier: 15.5.44
Parent bin: RNA biosynthesis > transcriptional regulation
